One subsystem of EMBL GEMs Oceanicola granulosus HTCC2516, a genome-scale metabolic model of Oceanicola granulosus HTCC2516: 9 reactions and 7 genes.
The model file names no subsystems; reactions are grouped by the subsystem or pathway that their identifiers have in BiGG, VMH, KEGG or MetaCyc, so a group may be only a fragment of its pathway.

1. L-alanine dehydrogenase, EC 1.4.1.1
   L-Alanine + H2O + Nicotinamide adenine dinucleotide -> H+ + Nicotinamide adenine dinucleotide - reduced + Ammonium + Pyruvate  (cytosol)
   Genes: WP_007254985.1

2. Citramalate synthase
   Acetyl-CoA + H2O + Pyruvate -> Coenzyme A + H+ + Citramalate  (cytosol)
   Genes: WP_007254409.1

3. Citramalate dehydratase
   Citramalate <-> H2O + Citraconate  (cytosol)

4. 3-methylmalate hydratase, EC 4.2.1.35
   H2O + Citraconate <-> D-erythro-3-Methylmalate  (cytosol)

5. 3-methylmalate dehydrogenase, EC 1.1.1
   Nicotinamide adenine dinucleotide + D-erythro-3-Methylmalate -> H+ + Nicotinamide adenine dinucleotide - reduced + 2-methyl-3-oxosuccinate  (cytosol)
   Genes: WP_007255895.1

6. 2-methyl-3-oxosuccinate decarboxylation, EC 4.1.1.3
   H+ + 2-methyl-3-oxosuccinate -> 2-Oxobutanoate + CO2  (cytosol)
   Genes: none (spontaneous)

7. Carboxyspermidine dehydrogenase, EC 1.5.1.43
   L-Aspartate 4-semialdehyde + H+ + Nicotinamide adenine dinucleotide phosphate - reduced + Putrescine -> H2O + Nicotinamide adenine dinucleotide phosphate + Carboxyspermidine  (cytosol)
   Genes: WP_007255616.1

8. Carboxynorspermidine decarboxylase, EC 4.1.1.96
   H+ + Carboxyspermidine -> CO2 + Spermidine  (cytosol)
   Genes: WP_040615762.1

9. Ornithine transacetylase, EC 2.3.1.35
   N2-Acetyl-L-ornithine + L-Glutamate <-> N-Acetyl-L-glutamate + Ornithine  (cytosol)
   Genes: WP_007253885.1 or WP_007255747.1

Genes: WP_007255895.1, WP_007254985.1, WP_007254409.1, WP_040615762.1, WP_007255616.1, WP_007253885.1, WP_007255747.1

Subsystem: Amino Acid Metabolism